Organism: Rhodoferax antarcticus ANT.BR. Proteins placed by automatic annotation (unreviewed entries).

Sub-pathway: acetyl-CoA from acetate
Step 1 of 2: acetate kinase (EC 2.7.2.1). Genes: ackA (BLL52_2290, A0A1Q8YE08)
  acetate + ATP = acetyl phosphate + ADP [RHEA:11352]
Step 2 of 2: phosphate acetyltransferase (EC 2.3.1.8). Genes: BLL52_4000 (A0A1Q8Y9N2)
  acetyl-CoA + phosphate = acetyl phosphate + CoA [RHEA:19521]

Pathway: acetyl-CoA biosynthesis (metabolic intermediate biosynthesis) in Rhodoferax antarcticus ANT.BR.
